# beta-Alanine metabolism - Schlesneria sp. DSM 10557
KEGG pathway schl00410
Organism: Schlesneria sp. DSM 10557 (Prokaryotes > Bacteria > Planctomycetota > Schlesneria)
Projected from a reference pathway through KEGG orthologs, so not all of it need apply to this organism.
Only part of this genome's gene assignments is listed here.
Class: Metabolism > Metabolism of other amino acids

Reactions
* beta-Alanine => Pantothenate. ATP + (R)-Pantoate + beta-Alanine <=> AMP + Diphosphate + Pantothenate (R02473, EC 6.3.2.1). Catalysed by pantoate--beta-alanine ligase: panC (QJS52_22910).
* L-Aspartate => beta-Alanine. L-Aspartate <=> beta-Alanine + CO2 (R00489, EC 4.1.1.11). Catalysed by aspartate 1-decarboxylase: panD (QJS52_05425).
* 3-Aminopropanal => beta-Alanine. 3-Aminopropanal + NAD+ + H2O <=> beta-Alanine + NADH + H+ (R00904, EC 1.2.1.3). Catalysed by aldehyde dehydrogenase (NAD+): QJS52_08500, QJS52_13080.
* 4-Aminobutyraldehyde => 4-Aminobutanoate. 4-Aminobutyraldehyde + NAD+ + H2O <=> 4-Aminobutanoate + NADH + H+ (R02549, EC 1.2.1.3). Catalysed by aldehyde dehydrogenase (NAD+): QJS52_08500, QJS52_13080.
